# Multi-process regulation > TOR (Target Of Rapamycin) signalling > TORC complex > regulatory component LST8

Organism: Lotus japonicus
Source: MapMan bin assignment (MapMan store resource 543)

Genes assigned to this bin (1):
- lotjagi6g1v0320200

Identifier: 27.10.1.3
Parent bin: Multi-process regulation > TOR (Target Of Rapamycin) signalling > TORC complex
